Organism: Virgibacillus phasianinus. Proteins placed by automatic annotation (unreviewed entries).

Sub-pathway: propanoate from L-threonine
Step 1 of 4: threonine ammonia-lyase (EC 4.3.1.19). Genes: ilvA (CFK37_17095, A0A220U6K1)
  L-threonine = 2-oxobutanoate + NH4(+) [RHEA:22108]

Pathway: L-threonine degradation via propanoate pathway (amino-acid degradation) in Virgibacillus phasianinus.
